Pathway: Glycolysis / Gluconeogenesis - Methylomonas rapida
KEGG pathway mrp00010
Organism: Methylomonas rapida (Prokaryotes > Bacteria > other Gammaproteobacteria > Methylomonas)
Derived from the reference map by orthology, which does not show that the pathway is active here.
Only part of this genome's gene assignments is listed here.
Class: Metabolism > Carbohydrate metabolism

Glycolysis, core module involving three-carbon compounds (module M00002, complete in this genome)
1. Glycerone phosphate <=> D-Glyceraldehyde 3-phosphate. D-Glyceraldehyde 3-phosphate <=> Glycerone phosphate (R01015, EC 5.3.1.1). Catalysed by triosephosphate isomerase (TIM): tpiA (NM686_004995).
2. D-Glyceraldehyde 3-phosphate <=> 3-Phospho-D-glyceroyl phosphate. D-Glyceraldehyde 3-phosphate + Orthophosphate + NAD+ <=> 3-Phospho-D-glyceroyl phosphate + NADH + H+ (R01061, EC 1.2.1.12). Catalysed by glyceraldehyde 3-phosphate dehydrogenase (phosphorylating): gap (NM686_017025).
3. 3-Phospho-D-glyceroyl phosphate <=> 3-Phospho-D-glycerate. ATP + 3-Phospho-D-glycerate <=> ADP + 3-Phospho-D-glyceroyl phosphate (R01512, EC 2.7.2.3). Catalysed by phosphoglycerate kinase: NM686_005335.
4. 3-Phospho-D-glycerate <=> 2-Phospho-D-glycerate. 2-Phospho-D-glycerate <=> 3-Phospho-D-glycerate (R01518, EC 5.4.2.12). Catalysed by 2,3-bisphosphoglycerate-independent phosphoglycerate mutase: gpmI (NM686_008720).
5. 2-Phospho-D-glycerate <=> Phosphoenolpyruvate. 2-Phospho-D-glycerate <=> Phosphoenolpyruvate + H2O (R00658, EC 4.2.1.11). Catalysed by enolase 1/2/3: eno (NM686_003635).
6. Phosphoenolpyruvate => Pyruvate. ATP + Pyruvate <=> ADP + Phosphoenolpyruvate (R00200, EC 2.7.1.40). Catalysed by pyruvate kinase: pyk (NM686_017020).

Pyruvate oxidation, pyruvate => acetyl-CoA (module M00307, complete in this genome)
1. Pyruvate + Thiamin diphosphate => 2-(alpha-Hydroxyethyl)thiamine diphosphate. Pyruvate + Thiamin diphosphate <=> 2-(alpha-Hydroxyethyl)thiamine diphosphate + CO2 (R00014, EC 1.2.4.1). Catalysed by pyruvate dehydrogenase E1 component: aceE (NM686_021460).
2. 2-(alpha-Hydroxyethyl)thiamine diphosphate + Enzyme N6-(lipoyl)lysine <=> [Dihydrolipoyllysine-residue acetyltransferase] S-acetyldihydrolipoyllysine + Thiamin diphosphate (R03270, EC 1.2.4.1). Catalysed by pyruvate dehydrogenase E1 component: aceE.
3. [Dihydrolipoyllysine-residue acetyltransferase] S-acetyldihydrolipoyllysine <=> Acetyl-CoA + Enzyme N6-(dihydrolipoyl)lysine. Acetyl-CoA + Enzyme N6-(dihydrolipoyl)lysine <=> CoA + [Dihydrolipoyllysine-residue acetyltransferase] S-acetyldihydrolipoyllysine (R02569, EC 2.3.1.12). Catalysed by pyruvate dehydrogenase E2 component (dihydrolipoyllysine-residue acetyltransferase): aceF (NM686_021465).
* Alternative to steps 1-3: Pyruvate => Acetyl-CoA. Pyruvate + CoA + NAD+ <=> Acetyl-CoA + CO2 + NADH + H+ (R00209, EC 1.2.1.104). Catalysed by pyruvate dehydrogenase E1 component: aceE; dihydrolipoyl dehydrogenase: lpdA (NM686_021470); pyruvate dehydrogenase E2 component (dihydrolipoyllysine-residue acetyltransferase): aceF. Alternatively: 2 Reduced ferredoxin + Acetyl-CoA + CO2 + 2 H+ <=> 2 Oxidized ferredoxin + Pyruvate + CoA (R01196, EC 1.2.7.1). Catalysed by pyruvate-ferredoxin/flavodoxin oxidoreductase: nifJ (NM686_009975). Alternatively: Pyruvate + CoA + Oxidized flavodoxin <=> Acetyl-CoA + CO2 + Reduced flavodoxin (R10866, EC 1.2.8.1). Catalysed by pyruvate-ferredoxin/flavodoxin oxidoreductase: nifJ.
4. Enzyme N6-(dihydrolipoyl)lysine <=> Enzyme N6-(lipoyl)lysine. Enzyme N6-(dihydrolipoyl)lysine + NAD+ <=> Enzyme N6-(lipoyl)lysine + NADH + H+ (R07618, EC 1.8.1.4). Catalysed by dihydrolipoyl dehydrogenase: lpdA.

Glycolysis (Embden-Meyerhof pathway), glucose => pyruvate (module M00001, partly present)
1. alpha-D-Glucose => alpha-D-Glucose 6-phosphate. ATP + alpha-D-Glucose <=> ADP + alpha-D-Glucose 6-phosphate (R01786, EC 2.7.1.2). Catalysed by glucokinase: glk (NM686_021320). Alternatively: Polyphosphate + alpha-D-Glucose <=> Polyphosphate + alpha-D-Glucose 6-phosphate (R02189, EC 2.7.1.63). Catalysed by polyphosphate glucokinase: NM686_009105.
2. alpha-D-Glucose 6-phosphate <=> D-Fructose 6-phosphate (R13199, EC 5.3.1.9). Catalysed by glucose-6-phosphate isomerase: pgi (NM686_021290).
3. D-Fructose 6-phosphate => D-Fructose 1,6-bisphosphate. Reaction R00756 or R05805.
4. D-Fructose 1,6-bisphosphate <=> Glycerone phosphate + D-Glyceraldehyde 3-phosphate (R01068, EC 4.1.2.13). Catalysed by fructose-bisphosphate aldolase, class II: fbaA (NM686_001860), fba (NM686_003680).
5. Glycerone phosphate <=> D-Glyceraldehyde 3-phosphate. Reaction R01015 (tpiA), as in step 1 of module M00002.
6. D-Glyceraldehyde 3-phosphate <=> 3-Phospho-D-glyceroyl phosphate. Reaction R01061 (gap), as in step 2 of module M00002.
7. 3-Phospho-D-glyceroyl phosphate <=> 3-Phospho-D-glycerate. Reaction R01512 (NM686_005335), as in step 3 of module M00002.
8. 3-Phospho-D-glycerate <=> 2-Phospho-D-glycerate. Reaction R01518 (gpmI), as in step 4 of module M00002.
9. 2-Phospho-D-glycerate <=> Phosphoenolpyruvate. Reaction R00658 (eno), as in step 5 of module M00002.
10. Phosphoenolpyruvate => Pyruvate. Reaction R00200 (pyk), as in step 6 of module M00002.

Further reactions
* beta-D-Glucose => beta-D-Glucose 6-phosphate. ATP + beta-D-Glucose <=> ADP + beta-D-Glucose 6-phosphate (R01600, EC 2.7.1.2). Catalysed by glucokinase: glk.
* beta-D-Glucose => beta-D-Glucose 6-phosphate. Polyphosphate + beta-D-Glucose <=> Polyphosphate + beta-D-Glucose 6-phosphate (R02187, EC 2.7.1.63). Catalysed by polyphosphate glucokinase: NM686_009105.
* alpha-D-Glucose 6-phosphate <=> beta-D-Glucose 6-phosphate (R02739, EC 5.3.1.9). Catalysed by glucose-6-phosphate isomerase: pgi.
* alpha-D-Glucose 6-phosphate <=> beta-D-Fructose 6-phosphate (R02740, EC 5.3.1.9). Catalysed by glucose-6-phosphate isomerase: pgi.
* Pyruvate <=> Phosphoenolpyruvate. ATP + Pyruvate + H2O <=> AMP + Phosphoenolpyruvate + Orthophosphate (R00199, EC 2.7.9.2). Catalysed by pyruvate, water dikinase: ppsA (NM686_004740).
* Pyruvate <=> Phosphoenolpyruvate. ATP + Pyruvate + Orthophosphate <=> AMP + Phosphoenolpyruvate + Diphosphate (R00206, EC 2.7.9.1). Catalysed by pyruvate, orthophosphate dikinase: ppdK (NM686_008985).
* Acetate => Acetyl-CoA. ATP + Acetate + CoA <=> AMP + Diphosphate + Acetyl-CoA (R00235, EC 6.2.1.1). Catalysed by acetyl-CoA synthetase: acs (NM686_010085).
* Ethanol <=> Acetaldehyde. Ethanol + NADP+ <=> Acetaldehyde + NADPH + H+ (R00746, EC 1.1.1.2). Catalysed by alcohol dehydrogenase (NADP+): NM686_007615.
* Ethanol <=> Acetaldehyde. Ethanol + NAD+ <=> Acetaldehyde + NADH + H+ (R00754, EC 1.1.1.1). Catalysed by alcohol dehydrogenase, propanol-preferring: NM686_012235.
* D-Glucose 1-phosphate <=> alpha-D-Glucose 6-phosphate (R00959, EC 5.4.2.2). Catalysed by phosphoglucomutase: NM686_001390.
* Ethanol <=> Acetaldehyde. Ethanol + 2 Ferricytochrome cL <=> Acetaldehyde + 2 Ferrocytochrome cL + 2 H+ (R09127, EC 1.1.2.7). Catalysed by methanol dehydrogenase (cytochrome c) subunit 1: NM686_017370; methanol dehydrogenase (cytochrome c) subunit 2: NM686_017355.

Modules complete in this genome
* Glycolysis, core module involving three-carbon compounds (M00002)
* Pyruvate oxidation, pyruvate => acetyl-CoA (M00307)
